AGORA2 Lachnospiraceae nov ERR2221212: Phenylalanine metabolism
Organism: Lachnospiraceae nov ERR2221212
11 reactions and 13 genes.
Reactions are grouped by the subsystem they have in other AGORA2 strains.

- D-Erythrose 4-phosphate + H2O + Phosphoenolpyruvate => 2-Dehydro-3-deoxy-D-arabino-heptonate 7-phosphate + phosphate in the cytoplasm. 3-deoxy-D-arabino-heptulosonate 7-phosphate synthetase (EC 4.1.2.15), encoded by unknown gene and ERR2221212.contigs.RAST.CDS.5620 and ERR2221212.contigs.RAST.CDS.4471.
- 2-Dehydro-3-deoxy-D-arabino-heptonate 7-phosphate => 3-Dehydroquinate + phosphate in the cytoplasm. 3-dehydroquinate synthase (EC 4.2.3.4), encoded by ERR2221212.contigs.RAST.CDS.7107.
- 3-Dehydroquinate => 3-Dehydroshikimate + H2O in the cytoplasm. 3-dehydroquinate dehydratase, irreversible (EC 4.2.1.10), encoded by ERR2221212.contigs.RAST.CDS.2603.
- 3-Dehydroshikimate + H+ + NADPH <=> NADP+ + Shikimate in the cytoplasm. shikimate dehydrogenase (EC 1.1.1.25), encoded by ERR2221212.contigs.RAST.CDS.2606.
- ATP + Shikimate => ADP + H+ + Shikimate 5-phosphate in the cytoplasm. shikimate kinase (EC 2.7.1.71), encoded by ERR2221212.contigs.RAST.CDS.2090.
- Phosphoenolpyruvate + Shikimate 5-phosphate <=> 5-O-(1-Carboxyvinyl)-3-phosphoshikimate + phosphate in the cytoplasm. 3-phosphoshikimate 1-carboxyvinyltransferase (EC 2.5.1.19), encoded by ERR2221212.contigs.RAST.CDS.5618.
- 5-O-(1-Carboxyvinyl)-3-phosphoshikimate => chorismate + phosphate in the cytoplasm. chorismate synthase (EC 4.2.3.5), encoded by ERR2221212.contigs.RAST.CDS.5099.
- 4-Hydroxy-2-oxopentanoate => Acetaldehyde + Pyruvate in the cytoplasm. 4-hydroxy-2-oxopentanoate aldolase (EC 4.1.3.39), encoded by ERR2221212.contigs.RAST.CDS.488 or ERR2221212.contigs.RAST.CDS.4733.
- L-Arogenate + Oxaloacetate <=> L-aspartate + Prephenate in the cytoplasm. L-arogenate:2-oxoglutarate aminotransferase (EC 2.6.1.57), encoded by ERR2221212.contigs.RAST.CDS.2637.
- H+ + Prephenate => CO2 + H2O + keto-phenylpyruvate in the cytoplasm. prephenate dehydratase (EC 4.2.1.51), encoded by ERR2221212.contigs.RAST.CDS.6111.
- 2-Oxoglutarate + L-phenylalanine <=> L-glutamate + keto-phenylpyruvate in the cytoplasm. Phenylalanine Transaminase (EC 2.6.1.1, 2.6.1.42, 2.6.1.5, 2.6.1.57, 2.6.1.58, 2.6.1.9), encoded by ERR2221212.contigs.RAST.CDS.2637 or (unknown gene and ERR2221212.contigs.RAST.CDS.2638).

Genes: ERR2221212.contigs.RAST.CDS.5099, ERR2221212.contigs.RAST.CDS.5620, ERR2221212.contigs.RAST.CDS.4471, ERR2221212.contigs.RAST.CDS.7107, ERR2221212.contigs.RAST.CDS.2603, ERR2221212.contigs.RAST.CDS.488, ERR2221212.contigs.RAST.CDS.4733, ERR2221212.contigs.RAST.CDS.2637, ERR2221212.contigs.RAST.CDS.2638, ERR2221212.contigs.RAST.CDS.6111, ERR2221212.contigs.RAST.CDS.5618, ERR2221212.contigs.RAST.CDS.2606, ERR2221212.contigs.RAST.CDS.2090